Threonine biosynthesis in Diaminobutyricimonas LJ205

Genome GCF_009755725.1 (Actinomycetota); 3 of 3 orthologous groups present.

- ThrB, Homoserine kinase (COG0083; EC 2.7.1.39): GO591_RS03560 (WP_157155552.1, 313 aa)
  L-homoserine + ATP = O-phospho-L-homoserine + ADP + H(+)
- SrkA, Homoserine kinase (COG2334; EC 2.7.1.39): GO591_RS00745 (WP_198295511.1, 276 aa)
  L-homoserine + ATP = O-phospho-L-homoserine + ADP + H(+)
- ThrC, Threonine synthase (COG0498; EC 4.2.3.1): GO591_RS03555 (WP_157155551.1, 358 aa)
  O-phospho-L-homoserine + H2O = L-threonine + phosphate
